Organism: Pseudofrankia inefficax EuI1c, genome GCF_000166135.1 (Actinomycetota); 7 of 8 orthologous groups of one pathway present.

- UbiE, Ubiquinone/menaquinone biosynthesis C-methylase UbiE/MenG (COG2226): FRAEUI1C_RS00055 (WP_013421220.1, 265 aa), FRAEUI1C_RS00240 (WP_013421258.1, 412 aa), FRAEUI1C_RS00315 (WP_013421274.1, 233 aa), FRAEUI1C_RS01995 (WP_013421605.1, 269 aa), FRAEUI1C_RS03975 (WP_013421991.1, 282 aa), FRAEUI1C_RS04165 (WP_157734810.1, 282 aa), FRAEUI1C_RS04335 (WP_041260125.1, 219 aa), FRAEUI1C_RS06980 (WP_013422587.1, 222 aa), FRAEUI1C_RS07810 (WP_013422754.1, 281 aa), FRAEUI1C_RS07860 (WP_013422763.1, 242 aa), FRAEUI1C_RS09910 (WP_013423158.1, 257 aa), FRAEUI1C_RS10720 (WP_013423312.1, 283 aa), FRAEUI1C_RS13010 (WP_013423762.1, 261 aa), FRAEUI1C_RS15740 (WP_013424301.1, 287 aa), FRAEUI1C_RS17230 (WP_013424594.1, 267 aa), FRAEUI1C_RS18950 (WP_232425047.1, 202 aa), FRAEUI1C_RS19140 (WP_063748001.1, 276 aa), FRAEUI1C_RS19665 (WP_232425056.1, 376 aa), FRAEUI1C_RS19880 (WP_232425059.1, 296 aa), FRAEUI1C_RS28400 (WP_269724424.1, 283 aa), FRAEUI1C_RS30210 (WP_013427182.1, 236 aa), FRAEUI1C_RS31205 (WP_157735582.1, 246 aa), FRAEUI1C_RS31435 (WP_041259774.1, 249 aa), FRAEUI1C_RS33230 (WP_013427771.1, 255 aa), FRAEUI1C_RS33510 (WP_013427828.1, 267 aa), FRAEUI1C_RS34645 (WP_013428060.1, 204 aa), FRAEUI1C_RS35105 (WP_013428151.1, 204 aa), FRAEUI1C_RS40445 (WP_013425872.1, 531 aa)
- CypX, Cytochrome P450 (COG2124; EC 1.14.14.46): FRAEUI1C_RS02830 (WP_013421768.1, 395 aa), FRAEUI1C_RS02840 (WP_013421770.1, 397 aa), FRAEUI1C_RS07055 (WP_013422602.1, 423 aa), FRAEUI1C_RS07275 (WP_013422644.1, 399 aa), FRAEUI1C_RS07305 (WP_013422649.1, 397 aa), FRAEUI1C_RS07480 (WP_013422686.1, 403 aa), FRAEUI1C_RS09280 (WP_013423037.1, 393 aa), FRAEUI1C_RS09315 (WP_013423044.1, 403 aa), FRAEUI1C_RS09975 (WP_013423171.1, 425 aa), FRAEUI1C_RS10135 (WP_013423203.1, 403 aa), FRAEUI1C_RS10210 (WP_013423218.1, 406 aa), FRAEUI1C_RS10490 (WP_013423271.1, 396 aa), FRAEUI1C_RS10830 (WP_013423334.1, 396 aa), FRAEUI1C_RS12335 (WP_013423629.1, 403 aa), FRAEUI1C_RS12420 (WP_013423646.1, 415 aa), FRAEUI1C_RS12540 (WP_013423669.1, 408 aa), FRAEUI1C_RS12670 (WP_013423695.1, 403 aa), FRAEUI1C_RS13030 (WP_013423766.1, 511 aa), FRAEUI1C_RS13035 (WP_232425408.1, 362 aa), FRAEUI1C_RS13080 (WP_013423776.1, 423 aa), FRAEUI1C_RS13085 (WP_232425411.1, 418 aa), FRAEUI1C_RS13295 (WP_232425412.1, 403 aa), FRAEUI1C_RS14200 (WP_013424000.1, 404 aa), FRAEUI1C_RS14275 (WP_013424015.1, 412 aa), FRAEUI1C_RS14515 (WP_013424061.1, 410 aa), FRAEUI1C_RS16045 (WP_013424357.1, 420 aa), FRAEUI1C_RS16300 (WP_157734956.1, 425 aa), FRAEUI1C_RS16500 (WP_013424449.1, 410 aa), FRAEUI1C_RS16560 (WP_013424461.1, 395 aa), FRAEUI1C_RS16675 (WP_013424484.1, 422 aa), FRAEUI1C_RS16760 (WP_013424500.1, 420 aa), FRAEUI1C_RS16785 (WP_013424505.1, 419 aa), FRAEUI1C_RS16905 (WP_013424529.1, 398 aa), FRAEUI1C_RS16955 (WP_013424539.1, 398 aa), FRAEUI1C_RS19195 (WP_013424993.1, 484 aa), FRAEUI1C_RS19225 (WP_013424999.1, 405 aa), FRAEUI1C_RS19555 (WP_013425064.1, 416 aa), FRAEUI1C_RS19565 (WP_013425066.1, 396 aa), FRAEUI1C_RS20500 (WP_013425250.1, 415 aa), FRAEUI1C_RS20565 (WP_013425263.1, 429 aa), FRAEUI1C_RS20735 (WP_013425296.1, 419 aa), FRAEUI1C_RS20885 (WP_013425326.1, 398 aa), FRAEUI1C_RS21125 (WP_013425374.1, 388 aa), FRAEUI1C_RS21350 (WP_013425419.1, 396 aa), FRAEUI1C_RS21655 (WP_013425481.1, 396 aa), FRAEUI1C_RS22030 (WP_013425551.1, 415 aa), FRAEUI1C_RS22635 (WP_013425675.1, 429 aa), FRAEUI1C_RS24640 (WP_013426071.1, 398 aa), FRAEUI1C_RS25225 (WP_013426190.1, 423 aa), FRAEUI1C_RS25300 (WP_013426205.1, 408 aa), FRAEUI1C_RS26375 (WP_013426414.1, 396 aa), FRAEUI1C_RS26470 (WP_013426433.1, 423 aa), FRAEUI1C_RS26505 (WP_013426440.1, 424 aa), FRAEUI1C_RS26680 (WP_041259658.1, 432 aa), FRAEUI1C_RS26700 (WP_013426479.1, 404 aa), FRAEUI1C_RS26980 (WP_013426534.1, 399 aa), FRAEUI1C_RS27025 (WP_013426543.1, 394 aa), FRAEUI1C_RS27165 (WP_013426571.1, 404 aa), FRAEUI1C_RS27185 (WP_013426575.1, 411 aa), FRAEUI1C_RS27340 (WP_041261548.1, 399 aa), FRAEUI1C_RS27490 (WP_013426636.1, 397 aa), FRAEUI1C_RS28550 (WP_013426846.1, 397 aa), FRAEUI1C_RS28620 (WP_013426860.1, 451 aa), FRAEUI1C_RS29795 (WP_013427099.1, 410 aa), FRAEUI1C_RS29810 (WP_041261753.1, 397 aa), FRAEUI1C_RS29830 (WP_013427106.1, 394 aa), FRAEUI1C_RS32715 (WP_041262015.1, 396 aa), FRAEUI1C_RS34855 (WP_013428103.1, 428 aa)
  a C2-C8-saturated long-chain fatty acyl-[ACP] + 2 reduced [flavodoxin] + 3 O2 = 6-carboxyhexanoyl-[ACP] + a fatty aldehyde + 2 oxidized [flavodoxin] + 3 H2O + 3 H(+)
- BioF, 7-keto-8-aminopelargonate synthetase (COG0156; EC 2.3.1.47): FRAEUI1C_RS04025 (WP_232425290.1, 395 aa), FRAEUI1C_RS13130 (WP_013423786.1, 411 aa)
  6-carboxyhexanoyl-[ACP] + L-alanine + H(+) = (8S)-8-amino-7-oxononanoate + holo-[ACP] + CO2
- BioA, Adenosylmethionine-8-amino-7-oxononanoate aminotransferase (COG0161; EC 2.6.1.62): FRAEUI1C_RS12225 (WP_013423607.1, 466 aa), FRAEUI1C_RS14765 (WP_049807185.1, 443 aa)
  (8S)-8-amino-7-oxononanoate + S-adenosyl-L-methionine = S-adenosyl-4-methylsulfanyl-2-oxobutanoate + (7R,8S)-7,8-diammoniononanoate
- BioD, Dethiobiotin synthetase (COG0132; EC 6.3.3.3): FRAEUI1C_RS04020 (WP_013422000.1, 246 aa)
  (7R,8S)-7,8-diammoniononanoate + CO2 + ATP = (4R,5S)-dethiobiotin + ADP + phosphate + 3 H(+)
- BioB, Biotin synthase (COG0502; EC 2.8.1.6): FRAEUI1C_RS04015 (WP_232425474.1, 330 aa)
  (4R,5S)-dethiobiotin + (sulfur carrier)-SH + 2 reduced [2Fe-2S]-[ferredoxin] + 2 S-adenosyl-L-methionine = (sulfur carrier)-H + biotin + 2 5'-deoxyadenosine + 2 L-methionine + 2 oxidized [2Fe-2S]-[ferredoxin]
- BirA2, Biotin-protein ligase (COG0340; EC 6.3.4.15): FRAEUI1C_RS30405 (WP_157735097.1, 280 aa)
  biotin + L-lysyl-[protein] + ATP = N(6)-biotinyl-L-lysyl-[protein] + AMP + diphosphate + H(+)
Not found in this genome: BioW (COG1424)

Pathway or system: Biotin biosynthesis.
